Organism: Asparagus officinalis
Source: MapMan bin assignment (PLAZA 5.0)

Genes assigned to this bin (4):
evm.TU.AsparagusV1_01.165.V1.1, evm.TU.AsparagusV1_08.318.V1.1, evm.TU.AsparagusV1_02.385.V1.1, evm.TU.AsparagusV1_05.492.V1.1

MapMan bin: Cell cycle organisation > mitosis and meiosis > meiotic recombination > meiotic double strand break processing > MRE11-RAD50-NBS1 (MRN) complex > component RAD50
Identifier: 13.3.5.3.1.2
Parent bin: Cell cycle organisation > mitosis and meiosis > meiotic recombination > meiotic double strand break processing > MRE11-RAD50-NBS1 (MRN) complex
